Organism: Marinilabilia salmonicolor. Proteins placed by automatic annotation (unreviewed entries).

Sub-pathway: L-threonine from L-aspartate
Step 1 of 5: aspartate kinase (EC 2.7.2.4). Genes: DFO77_12939 (A0A2T0XNS6), DFO77_1216 (A0A2T0XTS8)
  L-aspartate + ATP = 4-phospho-L-aspartate + ADP [RHEA:23776]
Step 1 of 5: aspartate kinase (EC 2.7.2.4); homoserine dehydrogenase (EC 1.1.1.3). Genes: DFO77_10393 (A0A368VBX5)
  L-aspartate + ATP = 4-phospho-L-aspartate + ADP [RHEA:23776]
  L-homoserine + NAD(+) = L-aspartate 4-semialdehyde + NADH + H(+) [RHEA:15757]
  L-homoserine + NADP(+) = L-aspartate 4-semialdehyde + NADPH + H(+) [RHEA:15761]
Step 2 of 5: aspartate-semialdehyde dehydrogenase (EC 1.2.1.11). Genes: asd (DFO77_11863, A0A368URC4)
  L-aspartate 4-semialdehyde + phosphate + NADP(+) = 4-phospho-L-aspartate + NADPH + H(+) [RHEA:24284]
Step 3 of 5: homoserine dehydrogenase (EC 1.1.1.3). Genes: DFO77_12750 (A0A368ULB8)
  L-homoserine + NADP(+) = L-aspartate 4-semialdehyde + NADPH + H(+) [RHEA:15761]
Step 5 of 5: threonine synthase (EC 4.2.3.1). Genes: DFO77_10375 (A0A368VEC7)
  O-phospho-L-homoserine + H2O = L-threonine + phosphate [RHEA:10840]

Pathway: L-threonine biosynthesis (amino-acid biosynthesis) in Marinilabilia salmonicolor.
